L-lysine biosynthesis via DAP pathway in Brevibacterium rongguiense

Class: Amino-acid biosynthesis. Proteins placed by automatic annotation (unreviewed entries).

Sub-pathway: (S)-tetrahydrodipicolinate from L-aspartate
Step 1 of 4: aspartate kinase (EC 2.7.2.4). Genes: GSY69_04395 (A0A6N9H589)
  L-aspartate + ATP = 4-phospho-L-aspartate + ADP [RHEA:23776]
Step 2 of 4: aspartate-semialdehyde dehydrogenase (EC 1.2.1.11). Genes: asd (GSY69_04400, A0A6N9H593)
  L-aspartate 4-semialdehyde + phosphate + NADP(+) = 4-phospho-L-aspartate + NADPH + H(+) [RHEA:24284]
Step 3 of 4: 4-hydroxy-tetrahydrodipicolinate synthase (EC 4.3.3.7). Genes: dapA (GSY69_08640, A0A6N9H7H6)
  L-aspartate 4-semialdehyde + pyruvate = (2S,4S)-4-hydroxy-2,3,4,5-tetrahydrodipicolinate + H2O + H(+) [RHEA:34171]
Step 4 of 4: 4-hydroxy-tetrahydrodipicolinate reductase (EC 1.17.1.8). Genes: dapB (GSY69_08675, A0A6N9H807)
  (S)-2,3,4,5-tetrahydrodipicolinate + NADP(+) + H2O = (2S,4S)-4-hydroxy-2,3,4,5-tetrahydrodipicolinate + NADPH + H(+) [RHEA:35331]
  (S)-2,3,4,5-tetrahydrodipicolinate + NAD(+) + H2O = (2S,4S)-4-hydroxy-2,3,4,5-tetrahydrodipicolinate + NADH + H(+) [RHEA:35323]

Sub-pathway: LL-2,6-diaminopimelate from (S)-tetrahydrodipicolinate (succinylase route)
Step 1 of 3: 2,3,4,5-tetrahydropyridine-2,6-dicarboxylate N-succinyltransferase (EC 2.3.1.117). Genes: dapD (GSY69_12740, A0A6N9HBF0)
  (S)-2,3,4,5-tetrahydrodipicolinate + succinyl-CoA + H2O = (S)-2-succinylamino-6-oxoheptanedioate + CoA [RHEA:17325]

Sub-pathway: DL-2,6-diaminopimelate from LL-2,6-diaminopimelate
Step 1 of 1: diaminopimelate epimerase (EC 5.1.1.7). Genes: dapF (GSY69_05760, A0A6N9H6F9)
  (2S,6S)-2,6-diaminopimelate = meso-2,6-diaminopimelate [RHEA:15393]

Sub-pathway: L-lysine from DL-2,6-diaminopimelate
Step 1 of 1: diaminopimelate decarboxylase (EC 4.1.1.20). Genes: lysA (GSY69_05395, A0A6N9H5W4)
  meso-2,6-diaminopimelate + H(+) = L-lysine + CO2 [RHEA:15101]
